Steroid biosynthesis in Camarhynchus parvulus

Class: Lipid metabolism. Proteins placed by automatic annotation (unreviewed entries).

Other members. Genes: LOC115905206 (A0A8C3NB32)
